Organism: Natronolimnobius baerhuensis. Proteins placed by automatic annotation (unreviewed entries).

Sub-pathway: L-threonine from L-aspartate
Step 1 of 5: aspartate kinase (EC 2.7.2.4). Genes: B2G88_13735 (A0A202E6F8)
  L-aspartate + ATP = 4-phospho-L-aspartate + ADP [RHEA:23776]
Step 4 of 5: homoserine kinase (EC 2.7.1.39). Genes: thrB (B2G88_00365, A0A202EAW6)
  L-homoserine + ATP = O-phospho-L-homoserine + ADP + H(+) [RHEA:13985]
Step 5 of 5: threonine synthase (EC 4.2.3.1). Genes: B2G88_13930 (A0A202E5T0)
  O-phospho-L-homoserine + H2O = L-threonine + phosphate [RHEA:10840]

Not placed at a step:
Other members. Genes: B2G88_10145 (A0A202E935)

Pathway: L-threonine biosynthesis (amino-acid biosynthesis) in Natronolimnobius baerhuensis.
